Phenylalanine degradation III

Organism: Oryza glaberrima
Source: Plant Reactome R-OGL-1119267; GO: L-phenylalanine catabolic process (GO:0006559)

Inferred computationally, by protein orthology, from the curated rice pathway; names of forms and residue numbers follow that pathway's proteins.

Part of: Amino acid catabolism

Steps, following the curated links (steps without a link are placed after those that make their inputs):

Step 1: Conversion of L-Phe into phenylpyruvate utilizing 2-oxo-glutarate
Inputs: L-Phe + 2OG
Outputs: L-Glu + phenylpyruvate
Takes place in: cytosol
Where:
  L-Phe = L-phenylalanine zwitterion
  2OG = 2-oxoglutarate(2-)
  L-Glu = L-glutamate(1-)
  phenylpyruvate = keto-phenylpyruvic acid

Step 2: Conversion of cytosolic phenylpyruvate into phenylacetaldehyde
Inputs: phenylpyruvate
Outputs: CO2 + Phenylacetaldehyde
Takes place in: cytosol
Catalysed by: LOC127778929, phenylpyruvate decarboxylase activity (EC 4.1.1.43)
Follows, from another pathway: aromatic amino acid transferase (in Phenylalanine biosynthesis I)
Leads to: step 3

Step 3: Conversion of cytosolic phenylacetaldehyde into phenylethanol
Inputs: Phenylacetaldehyde + NADH
Outputs: NAD+ + 2-phenylethanol
Takes place in: cytosol
Catalysed by: ORGLA11G0058300, alcohol dehydrogenase (NAD+) activity (EC 1.1.1.1)

Participating genes (2): LOC127778929, ORGLA11G0058300